Organism: Thalassoglobus neptunius. Proteins placed by automatic annotation (unreviewed entries).

Sub-pathway: L-glutamate 5-semialdehyde from L-glutamate
Step 1 of 2: glutamate 5-kinase (EC 2.7.2.11). Genes: proB (KOR42_19350, A0A5C5X6L7)
  L-glutamate + ATP = L-glutamyl 5-phosphate + ADP [RHEA:14877]
Step 2 of 2: glutamate-5-semialdehyde dehydrogenase (EC 1.2.1.41). Genes: proA_2 (KOR42_27780, A0A5C5WZP0)
  L-glutamate 5-semialdehyde + phosphate + NADP(+) = L-glutamyl 5-phosphate + NADPH + H(+) [RHEA:19541]

Sub-pathway: L-proline from L-glutamate 5-semialdehyde
Step 1 of 1: pyrroline-5-carboxylate reductase (EC 1.5.1.2). Genes: proC (KOR42_05100, A0A5C5X503)
  L-proline + NAD(+) = (S)-1-pyrroline-5-carboxylate + NADH + 2 H(+) [RHEA:14105]
  L-proline + NADP(+) = (S)-1-pyrroline-5-carboxylate + NADPH + 2 H(+) [RHEA:14109]

Pathway: L-proline biosynthesis (amino-acid biosynthesis) in Thalassoglobus neptunius.
